Diterpenoid Biosynthesis (SMP0122633)

Organism: Arabidopsis thaliana
Category: Metabolite Pathway / Metabolic

Description
Diterpenes consist of four isoprene (organic hydrocarbon compound) units and are naturally synthesized in plants as metabolites. PathBank shows the gibberellin precursor biosynthesis pathway in cress, and some of those reactions appear in this pathway. A major intermediate of this pathway in thale cress is geranylgeranyl diphosphate (GGDP), which enters the cytosol via the terpenoid backbone biosynthesis subpathway to start diterpenoid biosynthesis, specifically of plant hormones, such as a number of gibberellins and their catabolites. Many of these enzymes use flavoproteins (for reduction/oxidation) and/or iron ions as their cofactors. The enzyme geranyllinalool synthase (EC 4.2.3.144) is a component of the herbivore-induced indirect defense system and catalyzes a reaction with GGDP whose product, (E,E)-geranyllinalool, is a precursor to the volatile compound 4,8,12-trimethyl-1,3,7,11-tridecatetraene (TMTT), which is released by many plants in response to damage. GGDP can, using the enzyme ent-copalyl diphosphate synthase, create ent-copalyl diphosphate, which uses ent-kaur-16-ene synthase to create ent-kaurene. Aconitine and veatchine (both diterpenoid alkaloids derived from amination, although acontinine is more well-known as it is the plant toxin "monkshood" or that is known to induce arrhythmias by activating voltage-gated sodium channels) can form from ent-kaurene, although the specific reaction scheme for these formations is still unclear. Via ent-kaurene monooxygenase (often referred to misleadingly as ent-kaurene oxidase), an enzyme localized to the chloroplast outer membrane, three successive oxidations are catalyzed, converting ent-kaurene into first ent-16-kauren-19-ol, then ent-kaurenal, and then finally into ent-kaurenoate. At this point in the pathway, the reactions begin to take place in the endoplasmic reticulum membrane. Here, ent-kaurenoate oxidase (an enzyme localized to the endoplasmic reticulum outer membrane) catalyzes the conversion of ent-kaurenoate into gibberellin A12 via three successive oxidations: from ent-kaurenoate to ent-7-alpha-hydroxykaurenoate to ent-7alpha-Hydroxykaur-16-en-19-oic acid, which then in the final oxidation forms the product 6beta,7beta-Dihydroxykaurenoic acid; however, this acid, ent-7alpha-Hydroxykaur-16-en-19-oic acid, can also then use ent-kaurenoate oxidase again to form gibberellin A12 aldehyde. Gibberellin A12 aldehyde can form gibberellin A12 and gibberellin A53 aldehyde. Gibberellin A53 aldehyde forms gibberellin A53 in the cytosol. Here, gibberellin-44 dioxygenase (EC 1.14.11.12) is an oxidoreductase that catalyzes the conversion of gibberellin A12 and gibberellin A53 to gibberellin A9 and gibberellin A20 respectively, via a three-step oxidation at C-20 of the gibberellin A skeleton. Also in the cytosol exists a theoretical gibberellin-44 dioxygenase (a not yet elucidated enzyme), which catalyzes the reaction in the gibberellin biosynthesis pathway whereby gibberellin A12 becomes gibberellin A15 open lactone (also subsequently, gibberellin A24) and gibberellin A44 open lactone becomes gibberellin A19. Gibberellins A9 and A20 form A51 and A29 respectively, and gibberellin 2beta-dioxygenase (EC 1.14.11.13) catalyzes the formation of their catabolites. Gibberellin A20, via the cytosolic gibberellin 3-oxidase (an enzyme that requires ascorbic acid as a cofactor and is encoded by 4 differentially expressed genes (GA3ox1, GA3ox2, GA3ox3, GA3ox4) in thale cress), forms gibberellin A1, which in a reaction catalyzed by gibberellin 2beta-dioxygenase, forms gibberellin A8 and its catabolite. There are many offshoots in this pathway that are not described in detail or fully elucidated in Arabidopsis thaliana, but all assume a similar chain of reactions and ultimately result in the production of different gibberellin catabolites.

Reactions among these elements
1. Geranylgeranyl-PP + Water => (E,E)-Geranyllinalool + Pyrophosphate; catalysed by geranyllinalool synthase (TPS04)
2. (E,E)-Geranyllinalool + Oxygen + Reduced flavoprotein => (E,E)-4,8,12-Trimethyltrideca-1,3,7,11-tetraene + But-3-en-2-one + Oxidized flavoprotein + 2 Water; catalysed by dimethylnonatriene synthase  (CYP82G1)
3. Geranylgeranyl-PP => Ent-copalyl diphosphate; catalysed by Ent-copalyl diphosphate synthase, chloroplastic (GA1)
4. ent-Copalyl diphosphate => ent-16-Kaurene + Pyrophosphate; catalysed by Ent-kaur-16-ene synthase, chloroplastic (GA2)
5. ent-16-Kaurene + 3 Reduced flavoprotein + 3 Oxygen => ent-kaurenoate + 3 Oxidized flavoprotein + 4 Water; catalysed by ent-kaurene monooxygenase (GA3)
6. ent-kaurenoate + Reduced flavoprotein + Oxygen => ent-7α-Hydroxykaur-16-en-19-oic acid + Oxidized flavoprotein + Water; catalysed by ent-kaurenoic acid monooxygenase  (CYP88A3)
7. ent-7α-Hydroxykaur-16-en-19-oic acid + Reduced flavoprotein + Oxygen => Gibberellin A12 7-aldehyde + Oxidized flavoprotein + 2 Water; catalysed by ent-kaurenoic acid monooxygenase  (CYP88A3)
8. Gibberellin A12 7-aldehyde + Reduced flavoprotein + Oxygen => Gibberellin A12 + Oxidized flavoprotein + Water; catalysed by ent-kaurenoic acid monooxygenase  (CYP88A3)
9. Gibberellin A12 + 2-Oxoglutarate + Oxygen => Gibberellin A15 open lactone  + Succinate + Carbon dioxide; catalysed by gibberellin-44 dioxygenase
10. 2-Oxoglutarate + Oxygen + Gibberellin A15 open lactone  => Water + Succinate + Carbon dioxide + gibberellin A24; catalysed by gibberellin-44 dioxygenase
11. gibberellin A24 => gibberellin A9 + Carbon dioxide; catalysed by gibberellin-44 dioxygenase
12. gibberellin A9 + 2-Oxoglutarate + Oxygen => Gibberellin A51  + Succinate + Carbon dioxide; catalysed by Gibberellin 2-beta-dioxygenase 6 (GA2OX6)
13. Gibberellin A51  => Gibberellin A51-catabolite; catalysed by Gibberellin 2-beta-dioxygenase 6 (GA2OX6)
14. gibberellin A9 + 2-Oxoglutarate + Oxygen => gibberellin A4 + Succinate + Carbon dioxide; catalysed by gibberellin 3-oxidase (GA3OX1)
15. gibberellin A4 + 2-Oxoglutarate + Oxygen => Gibberellin A34 + Succinate + Carbon dioxide; catalysed by Gibberellin 2-beta-dioxygenase 6 (GA2OX6)
16. Gibberellin A34 => Gibberellin A34-catabolite; catalysed by Gibberellin 2-beta-dioxygenase 6 (GA2OX6)
17. ent-7α-Hydroxykaur-16-en-19-oic acid + Reduced flavoprotein + Oxygen => 6β,7β-Dihydroxykaurenoic acid + Oxidized flavoprotein + Water; catalysed by ent-kaurenoic acid monooxygenase  (CYP88A3)
18. Gibberellin A53 + 2-Oxoglutarate + Oxygen => gibberellin A44 open lactone + Succinate + Carbon dioxide; catalysed by gibberellin-44 dioxygenase
19. gibberellin A44 open lactone + 2-Oxoglutarate + Oxygen => Gibberellin A19 + Water + Succinate + Carbon dioxide; catalysed by gibberellin-44 dioxygenase
20. Gibberellin A19 + 2 2-Oxoglutarate + 2 Oxygen => Gibberellin A20 + 3 Carbon dioxide + 2 Succinate + Water; catalysed by gibberellin-44 dioxygenase
21. Gibberellin A20 + 2-Oxoglutarate + Oxygen => Gibberellin A29 + Succinate + Carbon dioxide; catalysed by Gibberellin 2-beta-dioxygenase 6 (GA2OX6)
22. Gibberellin A29 => Gibberellin A29 catabolite; catalysed by Gibberellin 2-beta-dioxygenase 6 (GA2OX6)
23. Gibberellin A20 + 2-Oxoglutarate + Oxygen => gibberellin A1 + Succinate + Carbon dioxide; catalysed by gibberellin 3-oxidase (GA3OX1)
24. gibberellin A1 + 2-Oxoglutarate + Oxygen => Gibberellin A8 + Succinate + Carbon dioxide; catalysed by Gibberellin 2-beta-dioxygenase 6 (GA2OX6)
25. Gibberellin A8 => Gibberellin A8-catabolite; catalysed by Gibberellin 2-beta-dioxygenase 6 (GA2OX6)

Proteins
(E,E)-geranyllinalool synthase (TPS04, Q93YV0); Ent-copalyl diphosphate synthase, chloroplastic (GA1, Q38802); Ent-kaur-16-ene synthase, chloroplastic (GA2, Q9SAK2); Ent-kaurene oxidase, chloroplastic (GA3, Q93ZB2); Ent-kaurenoic acid oxidase 1 (CYP88A3, O23051); Gibberellin 2-beta-dioxygenase 6 (GA2OX6, Q9FZ21); gibberellin 3-oxidase (GA3OX1, Q39103); Dimethylnonatriene synthase (CYP82G1, Q9LSF8)

Compounds and other labels in the diagram
(E,E)-4,8,12-Trimethyltrideca-1,3,7,11-tetraene; (E,E)-Geranyllinalool; 2-Oxoglutarate; 6β,7β-Dihydroxykaurenoic acid; Ascorbic acid; But-3-en-2-one; Carbon dioxide; ent-16-Kaurene; ent-7α-Hydroxykaur-16-en-19-oic acid; Ent-copalyl diphosphate; ent-kaurenoate; Geranylgeranyl-PP; gibberellin A1; Gibberellin A12; Gibberellin A12 7-aldehyde; Gibberellin A15 open lactone ; Gibberellin A19; gibberellin A20; gibberellin A24; Gibberellin A29; Gibberellin A29 catabolite; Gibberellin A34; Gibberellin A34-catabolite; gibberellin A4; gibberellin A44 open lactone; Gibberellin A51; Gibberellin A51-catabolite; Gibberellin A53; Gibberellin A53 aldehyde; Gibberellin A8; Gibberellin A8-catabolite; gibberellin A9; Oxidized flavoprotein; Oxygen; Pyrophosphate; Reduced flavoprotein; Succinate; Water

References
PMID 11722763, PMID 25052853, PMID 20044448, PMID 9268298, PMID 7994182, PMID 4331199, PMID 27542177, PMID 24036329, PMID 10803977, PMID 9836749